Regulon: Oropetium_20150105_21595 targets
Species: Oropetium thomaeum
Database: PlantRegMap
Method: promoter motif matches that lie in conserved elements or pass the FunTFBS conservation filter

Targets with a functional binding site (FunTFBS) (18):
Oropetium_20150105_08482, Oropetium_20150105_21758, Oropetium_20150105_07371, Oropetium_20150105_03383, Oropetium_20150105_04483, Oropetium_20150105_21978, Oropetium_20150105_21353, Oropetium_20150105_23032, Oropetium_20150105_23656, Oropetium_20150105_21015, Oropetium_20150105_08563, Oropetium_20150105_13659, Oropetium_20150105_18434, Oropetium_20150105_07345, Oropetium_20150105_14748, Oropetium_20150105_18125, Oropetium_20150105_24947, Oropetium_20150105_21014

Targets with a motif in a conserved element (62):
Oropetium_20150105_09541 Oropetium_20150105_06179 Oropetium_20150105_25889 Oropetium_20150105_28131 Oropetium_20150105_14478 Oropetium_20150105_13962 Oropetium_20150105_23474 Oropetium_20150105_21770 Oropetium_20150105_07465 Oropetium_20150105_19758 Oropetium_20150105_22549 Oropetium_20150105_16320 Oropetium_20150105_12303 Oropetium_20150105_12507 Oropetium_20150105_02087 Oropetium_20150105_09209 Oropetium_20150105_16360 Oropetium_20150105_12895 Oropetium_20150105_02283 Oropetium_20150105_07163 Oropetium_20150105_04813 Oropetium_20150105_18603 Oropetium_20150105_02704 Oropetium_20150105_03481 Oropetium_20150105_00089
Oropetium_20150105_03190 Oropetium_20150105_07459 Oropetium_20150105_01525 Oropetium_20150105_24037 Oropetium_20150105_01690 Oropetium_20150105_20036 Oropetium_20150105_04259 Oropetium_20150105_00075 Oropetium_20150105_20883 Oropetium_20150105_07779 Oropetium_20150105_12495 Oropetium_20150105_18419 Oropetium_20150105_24088 Oropetium_20150105_12908 Oropetium_20150105_20836 Oropetium_20150105_02576 Oropetium_20150105_17230 Oropetium_20150105_19229 Oropetium_20150105_09626 Oropetium_20150105_13379 Oropetium_20150105_23019 Oropetium_20150105_21267 Oropetium_20150105_19230 Oropetium_20150105_04806 Oropetium_20150105_07223
Oropetium_20150105_14833 Oropetium_20150105_16361 Oropetium_20150105_22365 Oropetium_20150105_21558 Oropetium_20150105_18687 Oropetium_20150105_00755 Oropetium_20150105_07648 Oropetium_20150105_13386 Oropetium_20150105_05540 Oropetium_20150105_22893 Oropetium_20150105_13285 Oropetium_20150105_21115
